Organism: Cobetia marina JCM 21022, genome GCF_001720485.1 (Gammaproteobacteria); 17 of 23 orthologous groups of one pathway present.

- AroG1, 3-deoxy-D-arabino-heptulosonate 7-phosphate (DAHP) synthase (COG0722; EC 2.5.1.54): BFX80_RS01740 (WP_167592958.1, 386 aa), BFX80_RS12895 (WP_077372149.1, 362 aa)
- AroB, 3-dehydroquinate synthetase (COG0337; EC 4.2.3.4): BFX80_RS01880 (WP_084207838.1, 368 aa)
- AroQ, 3-dehydroquinate dehydratase (COG0757; EC 4.2.1.10): BFX80_RS13430 (WP_077371872.1, 145 aa)
- AroE, Shikimate 5-dehydrogenase (COG0169; EC 1.1.1.25): BFX80_RS02665 (WP_103751502.1, 277 aa)
- AroK, Shikimate kinase (COG0703; EC 2.7.1.71): BFX80_RS01875 (WP_077377951.1, 180 aa)
- AroA, 5-enolpyruvylshikimate-3-phosphate synthase (COG0128; EC 2.5.1.19): BFX80_RS03980 (WP_084209615.1, 749 aa)
- AroC, Chorismate synthase (COG0082; EC 4.2.3.5): BFX80_RS12455 (WP_054554938.1, 363 aa)
- PheA, Chorismate mutase (COG1605; EC 5.4.99.5): BFX80_RS03975 (WP_077375694.1, 368 aa)
- PheA2, Prephenate dehydratase (COG0077; EC 4.2.1.51): BFX80_RS03975 (WP_077375694.1, 368 aa), BFX80_RS13280 (WP_084209155.1, 229 aa)
- TyrA, Prephenate dehydrogenase (COG0287; EC 1.3.1.12): BFX80_RS03980 (WP_084209615.1, 749 aa)
- TrpE, Anthranilate/para-aminobenzoate synthases component I (COG0147): BFX80_RS14385 (WP_077373081.1, 495 aa), BFX80_RS14660 (WP_084209283.1, 483 aa)
- PabA, Anthranilate/para-aminobenzoate synthase component II (glutamine amidotransferase) (COG0512): BFX80_RS14380 (WP_240499586.1, 211 aa)
- TrpD, Anthranilate phosphoribosyltransferase glycosyltransferase domain (COG0547; EC 2.4.2.18): BFX80_RS14375 (WP_084209260.1, 348 aa)
- TrpF, Phosphoribosylanthranilate isomerase (COG0135; EC 5.3.1.24): BFX80_RS12400 (WP_141392288.1, 210 aa)
- TrpC, Indole-3-glycerol phosphate synthase (COG0134; EC 4.1.1.48): BFX80_RS14370 (WP_084209259.1, 275 aa)
- TrpA, Tryptophan synthase alpha chain (COG0159; EC 4.2.1.20): BFX80_RS05570 (WP_084208158.1, 279 aa)
- TrpB, Tryptophan synthase beta chain (COG0133; EC 4.2.1.20): BFX80_RS05565 (WP_084208157.1, 411 aa)
Not found in this genome: AroGA (COG2876), AroG2 (COG3200), AroD (COG0710), AroK2 (COG1685), AroH (COG4401), TrpB2 (COG1350)

Pathway or system: Aromatic amino acid biosynthesis.
